# RNA processing > organelle machinery > RNA modification > C-to-U RNA editing > PPR-type RNA editing factor activities > RNA editing factor (OTP81)

Organism: Aegilops tauschii
Source: MapMan bin assignment (PLAZA 5.0)

Genes assigned to this bin (1):
- AET3Gv20272200

Identifier: 16.11.3.3.4.48
Parent bin: RNA processing > organelle machinery > RNA modification > C-to-U RNA editing > PPR-type RNA editing factor activities
